N(7)-methylguanine-tRNA biosynthesis in Sphingobacterium athyrii

Class: tRNA modification. Proteins placed by automatic annotation (unreviewed entries).

Member: tRNA (guanine(46)-N(7))-methyltransferase (EC 2.1.1.33). Genes: trmB (DCO56_15380, A0A363NRN5)
  guanosine(46) in tRNA + S-adenosyl-L-methionine = N(7)-methylguanosine(46) in tRNA + S-adenosyl-L-homocysteine [RHEA:42708]
